Organism: Enorma massiliensis. Proteins placed by automatic annotation (unreviewed entries).

Sub-pathway: prephenate from chorismate
Step 1 of 1: chorismate mutase (EC 5.4.99.5); prephenate dehydratase (EC 4.2.1.51). Genes: B5G21_00105 (A0A1Y3UGA5)
  chorismate = prephenate [RHEA:13897]
  prephenate + H(+) = 3-phenylpyruvate + CO2 + H2O [RHEA:21648]

Pathway: prephenate biosynthesis (metabolic intermediate biosynthesis) in Enorma massiliensis.
